A KEGG organism pathway
Organism: Desulfovectis peckii JCM 17209
Derived from the reference map by orthology, which does not show that the pathway is active here.
Only part of this genome's gene assignments is listed here.

[Reactions]
  L-Threonine => 2-Oxobutanoate. L-Threonine <=> 2-Oxobutanoate + Ammonia (R00996, EC 4.3.1.19). Catalysed by threonine dehydratase: ilvA (JCM17209_07530).

The pathway described above: Valine, leucine and isoleucine biosynthesis - Desulfovectis peckii JCM 17209
KEGG pathway dpk00290
Class: Metabolism > Amino acid metabolism

[Modules complete in this genome]
  Isoleucine biosynthesis, threonine => 2-oxobutanoate => isoleucine (M00570)
